Pyrimidine biosynthesis in Frigoribacterium NBH87

Genome GCF_014217665.1 (Actinomycetota); 9 of 10 orthologous groups present.

- PyrB, Asparta (COG0540; Hte carbamoyltransferase, catalytic subunit): F1C15_RS01690 (WP_185232623.1, 318 aa)
- AllB, Dihydroorotase (COG0044; EC 3.5.2.3): F1C15_RS01695 (WP_185232625.1, 456 aa), F1C15_RS05880 (WP_219731573.1, 475 aa)
- PyrD, Dihydroorotate dehydrogenase (COG0167; EC 1.3.5.2): F1C15_RS02415 (WP_185232745.1, 347 aa)
- PyrE, Orotate phosphoribosyltransferase (COG0461; EC 2.4.2.10): F1C15_RS10415 (WP_056056073.1, 183 aa)
- PyrF, Orotidine-5'-phosphate decarboxylase (COG0284; EC 4.1.1.23): F1C15_RS01715 (WP_185232631.1, 291 aa)
- Adk, Adenylate kinase (COG0563; EC 2.7.4.3): F1C15_RS07380 (WP_185233878.1, 206 aa)
- PyrH, Uridylate kinase (COG0528; EC 2.7.4.22): F1C15_RS14760 (WP_185232067.1, 239 aa)
- Ndk, Nucleoside diphosphate kinase (COG0105; EC 2.7.4.6): F1C15_RS04115 (WP_185233120.1, 138 aa)
- PyrG, CTP synthase (UTP-ammonia lyase) (COG0504; EC 6.3.4.2): F1C15_RS03230 (WP_185234025.1, 585 aa)
Not found in this genome: PyrC (COG0418)
